Organism: Capsicum annuum
Source: MapMan bin assignment (PLAZA 5.0)

Metallothionein (6):
CAN.G111.42, CAN.G326.9, CAN.G394.56, CAN.G1725.3, CAN.G405.1, CAN.G739.12

MapMan bin: External stimuli response > toxic compounds > heavy metal
Identifier: 26.7.1
Parent bin: External stimuli response > toxic compounds
Child terms with annotated genes: External stimuli response > toxic compounds > heavy metal > metallothionein (6)
